A KEGG organism pathway
Organism: Salinispora tropica (Prokaryotes > Bacteria > Actinomycetota > Salinispora)
Derived from the reference map by orthology, which does not show that the pathway is active here.

Reaction sequence 1
Step 1: Acetyl-CoA + Oxaloacetate <=> Citrate. Citrate + CoA <=> Acetyl-CoA + H2O + Oxaloacetate (R00351, EC 2.3.3.1). Catalysed by citrate synthase: Strop_0423, Strop_2136.
Step 2: Citrate <=> Isocitrate. Citrate <=> cis-Aconitate + H2O (R01325, EC 4.2.1.3). Catalysed by aconitate hydratase A / 2-methylisocitrate dehydratase: Strop_3062. Then: Isocitrate <=> cis-Aconitate + H2O (R01900, EC 4.2.1.3). Catalysed by aconitate hydratase A / 2-methylisocitrate dehydratase: Strop_3062. Alternatively: Citrate <=> Isocitrate (R01324, EC 4.2.1.3). Catalysed by aconitate hydratase A / 2-methylisocitrate dehydratase: Strop_3062.
Step 3: Isocitrate => 2-Oxoglutarate. Isocitrate + NADP+ <=> Oxalosuccinate + NADPH + H+ (R01899, EC 1.1.1.42). Catalysed by isocitrate dehydrogenase: Strop_3793. Then: Oxalosuccinate <=> 2-Oxoglutarate + CO2 (R00268, EC 1.1.1.42). Catalysed by isocitrate dehydrogenase: Strop_3793. Alternatively: Isocitrate + NADP+ <=> 2-Oxoglutarate + CO2 + NADPH + H+ (R00267, EC 1.1.1.42). Catalysed by isocitrate dehydrogenase: Strop_3793.
Step 4: 2-Oxoglutarate + Enzyme N6-(lipoyl)lysine => [Dihydrolipoyllysine-residue succinyltransferase] S-succinyldihydrolipoyllysine. 2-Oxoglutarate + Thiamin diphosphate <=> 3-Carboxy-1-hydroxypropyl-ThPP + CO2 (R00621, EC 1.2.4.2). Catalysed by multifunctional 2-oxoglutarate metabolism enzyme: Strop_3690. Then: 3-Carboxy-1-hydroxypropyl-ThPP + Enzyme N6-(lipoyl)lysine <=> [Dihydrolipoyllysine-residue succinyltransferase] S-succinyldihydrolipoyllysine + Thiamin diphosphate (R03316, EC 1.2.4.2). Catalysed by multifunctional 2-oxoglutarate metabolism enzyme: Strop_3690. Alternatively: 2-Oxoglutarate + Enzyme N6-(lipoyl)lysine <=> [Dihydrolipoyllysine-residue succinyltransferase] S-succinyldihydrolipoyllysine + CO2 (R01700, EC 1.2.4.2). Catalysed by multifunctional 2-oxoglutarate metabolism enzyme: Strop_3690.
Step 5: [Dihydrolipoyllysine-residue succinyltransferase] S-succinyldihydrolipoyllysine <=> Succinyl-CoA + Enzyme N6-(dihydrolipoyl)lysine. Succinyl-CoA + Enzyme N6-(dihydrolipoyl)lysine <=> CoA + [Dihydrolipoyllysine-residue succinyltransferase] S-succinyldihydrolipoyllysine (R02570, EC 2.3.1.61). Catalysed by multifunctional 2-oxoglutarate metabolism enzyme: Strop_3690.
Step 6: Enzyme N6-(dihydrolipoyl)lysine <=> Enzyme N6-(lipoyl)lysine. Enzyme N6-(dihydrolipoyl)lysine + NAD+ <=> Enzyme N6-(lipoyl)lysine + NADH + H+ (R07618, EC 1.8.1.4). Catalysed by dihydrolipoyl dehydrogenase: Strop_3319.
- Alternative to steps 4-5: 2-Oxoglutarate <=> Succinyl-CoA. 2 Reduced ferredoxin + Succinyl-CoA + CO2 + 2 H+ <=> 2 Oxidized ferredoxin + 2-Oxoglutarate + CoA (R01197, EC 1.2.7.11, 1.2.7.3). Catalysed by 2-oxoglutarate/2-oxoacid ferredoxin oxidoreductase subunit alpha: Strop_0699; 2-oxoglutarate/2-oxoacid ferredoxin oxidoreductase subunit beta: Strop_0698.
Step 7: Succinyl-CoA <=> Succinate. ATP + Succinate + CoA <=> ADP + Orthophosphate + Succinyl-CoA (R00405, EC 6.2.1.5). Catalysed by succinyl-CoA synthetase alpha subunit: Strop_3812; succinyl-CoA synthetase beta subunit: Strop_3813.
Step 8: Succinate <=> Fumarate. Quinone + Succinate <=> Hydroquinone + Fumarate (R02164, EC 1.3.5.1). Catalysed by succinate dehydrogenase flavoprotein subunit: Strop_1709, Strop_3768; succinate dehydrogenase iron-sulfur subunit: Strop_1708, Strop_3769; succinate dehydrogenase cytochrome b subunit: Strop_1710.
Step 9: Fumarate <=> (S)-Malate. (S)-Malate <=> Fumarate + H2O (R01082, EC 4.2.1.2). Catalysed by fumarate hydratase, class I: Strop_4245; fumarate hydratase, class II: Strop_4243.
Step 10: (S)-Malate <=> Oxaloacetate. (S)-Malate + NAD+ <=> Oxaloacetate + NADH + H+ (R00342, EC 1.1.1.37). Catalysed by malate dehydrogenase: Strop_3794.

Reaction sequence 2
Step 1: Pyruvate + Thiamin diphosphate => 2-(alpha-Hydroxyethyl)thiamine diphosphate. Pyruvate + Thiamin diphosphate <=> 2-(alpha-Hydroxyethyl)thiamine diphosphate + CO2 (R00014, EC 1.2.4.1). Catalysed by pyruvate dehydrogenase E1 component: Strop_1222, Strop_3373.
Step 2: 2-(alpha-Hydroxyethyl)thiamine diphosphate + Enzyme N6-(lipoyl)lysine <=> [Dihydrolipoyllysine-residue acetyltransferase] S-acetyldihydrolipoyllysine + Thiamin diphosphate (R03270, EC 1.2.4.1). Catalysed by pyruvate dehydrogenase E1 component: Strop_1222, Strop_3373.
Step 3: [Dihydrolipoyllysine-residue acetyltransferase] S-acetyldihydrolipoyllysine <=> Acetyl-CoA + Enzyme N6-(dihydrolipoyl)lysine. Acetyl-CoA + Enzyme N6-(dihydrolipoyl)lysine <=> CoA + [Dihydrolipoyllysine-residue acetyltransferase] S-acetyldihydrolipoyllysine (R02569, EC 2.3.1.12). Catalysed by pyruvate dehydrogenase E2 component (dihydrolipoyllysine-residue acetyltransferase): Strop_3320.
- Alternative to steps 1-3: Pyruvate => Acetyl-CoA. Pyruvate + CoA + NAD+ <=> Acetyl-CoA + CO2 + NADH + H+ (R00209, EC 1.2.1.104). Catalysed by pyruvate dehydrogenase E1 component: Strop_1222, Strop_3373; dihydrolipoyl dehydrogenase: Strop_3319; pyruvate dehydrogenase E2 component (dihydrolipoyllysine-residue acetyltransferase): Strop_3320. Alternatively: 2 Reduced ferredoxin + Acetyl-CoA + CO2 + 2 H+ <=> 2 Oxidized ferredoxin + Pyruvate + CoA (R01196, EC 1.2.7.11). Catalysed by 2-oxoglutarate/2-oxoacid ferredoxin oxidoreductase subunit alpha: Strop_0699; 2-oxoglutarate/2-oxoacid ferredoxin oxidoreductase subunit beta: Strop_0698.
Step 4: Enzyme N6-(dihydrolipoyl)lysine <=> Enzyme N6-(lipoyl)lysine. Reaction R07618 (Strop_3319), as in step 6 of reaction sequence 1.

Further reactions
- Oxaloacetate => Phosphoenolpyruvate. GTP + Oxaloacetate <=> GDP + Phosphoenolpyruvate + CO2 (R00431, EC 4.1.1.32). Catalysed by phosphoenolpyruvate carboxykinase (GTP): Strop_0861.
- Oxaloacetate => Phosphoenolpyruvate. ITP + Oxaloacetate <=> IDP + Phosphoenolpyruvate + CO2 (R00726, EC 4.1.1.32). Catalysed by phosphoenolpyruvate carboxykinase (GTP): Strop_0861.

Name of this pathway: Citrate cycle (TCA cycle) - Salinispora tropica
KEGG pathway stp00020
Class: Metabolism > Carbohydrate metabolism

Modules complete in this genome
- Citrate cycle, first carbon oxidation, oxaloacetate => 2-oxoglutarate (M00010)
- Citrate cycle, second carbon oxidation, 2-oxoglutarate => oxaloacetate (M00011)
- Gluconeogenesis, oxaloacetate => fructose-6P (M00003)
- Citrate cycle (TCA cycle, Krebs cycle) (M00009)
- Pyruvate oxidation, pyruvate => acetyl-CoA (M00307)
